Proline biosynthesis in Listeria innocua Clip11262

Genome GCF_000195795.1 (Bacilli); 3 of 4 orthologous groups present.

- ProB, Glutamate 5-kinase (COG0263; EC 2.7.2.11): LIN_RS06275 (WP_010990843.1, 276 aa)
  L-glutamate + ATP = L-glutamyl 5-phosphate + ADP
- ProA, Gamma-glutamyl phosphate reductase (COG0014; EC 1.2.1.41): LIN_RS06270 (WP_010990842.1, 415 aa)
  L-glutamate 5-semialdehyde + phosphate + NADP(+) = L-glutamyl 5-phosphate + NADPH + H(+)
- ProC, Pyrroline-5-carboxylate reductase (COG0345; EC 1.5.1.2): LIN_RS02170 (WP_010990394.1, 266 aa), LIN_RS07265 (WP_010991528.1, 279 aa)
  (1) L-proline + NAD(+) = (S)-1-pyrroline-5-carboxylate + NADH + 2 H(+). (2) L-proline + NADP(+) = (S)-1-pyrroline-5-carboxylate + NADPH + 2 H(+)
Not found in this genome: OCDMu (COG2423)
